Chromatin organisation > post-translational histone modification > histone methylation > lysine methylation > class-II histone methyltransferase (ASH)
Beta vulgaris subsp. vulgaris, MapMan bin assignment (MapMan store resource 534)

Identifier: 12.3.1.1.3
Parent bin: Chromatin organisation > post-translational histone modification > histone methylation > lysine methylation

Genes assigned to this bin (4):
- bv1_010180_afsd
- bv8_191770_qmen
- bv1_012020_ohmh
- bv3_059570_wfjx
